Glycerol degradation via glycerol kinase pathway in Galactobacter caseinivorans

Class: Polyol metabolism. Proteins placed by automatic annotation (unreviewed entries).

Sub-pathway: sn-glycerol 3-phosphate from glycerol
Step 1 of 1: glycerol kinase (EC 2.7.1.30). Genes: glpK (DWQ67_05145, A0A496PL81)
  glycerol + ATP = sn-glycerol 3-phosphate + ADP + H(+) [RHEA:21644]
